# Cyanoamino acid metabolism - Microvirgula aerodenitrificans
KEGG pathway maer00460
Organism: Microvirgula aerodenitrificans (Prokaryotes > Bacteria > Betaproteobacteria > Microvirgula)
Derived from the reference map by orthology, which does not show that the pathway is active here.
Class: Metabolism > Metabolism of other amino acids

## Reactions
  L-Asparagine => L-Aspartate. L-Asparagine + H2O <=> L-Aspartate + Ammonia (R00485, EC 3.5.1.1). Catalysed by L-asparaginase: DAI18_15470.
  Glycine <=> L-Serine. 5,10-Methylenetetrahydrofolate + Glycine + H2O <=> Tetrahydrofolate + L-Serine (R00945, EC 2.1.2.1). Catalysed by glycine hydroxymethyltransferase: DAI18_17435, DAI18_17470, glyA (DAI18_01980).
